XMP biosynthesis via salvage pathway in Afipia carboxidovorans OM5

Class: Purine metabolism. Proteins placed by automatic annotation (unreviewed entries).

Sub-pathway: XMP from xanthine
Step 1 of 1: xanthine phosphoribosyltransferase (EC 2.4.2.22); hypoxanthine phosphoribosyltransferase (EC 2.4.2.8). Genes: gpt (OCA5_c24830, B6JHX3)
  XMP + diphosphate = xanthine + 5-phospho-alpha-D-ribose 1-diphosphate [RHEA:10800]
  GMP + diphosphate = guanine + 5-phospho-alpha-D-ribose 1-diphosphate [RHEA:25424]
  IMP + diphosphate = hypoxanthine + 5-phospho-alpha-D-ribose 1-diphosphate [RHEA:17973]
